Pathway: Vitamin B6 metabolism - Brassica rapa (field mustard)
KEGG pathway brp00750
Organism: Brassica rapa (field mustard) (Eukaryotes > Plants > Eudicots > Mustard family)
The steps and any description are KEGG's general ones. This genome's genes are matched to them by orthology.
Class: Metabolism > Metabolism of cofactors and vitamins

[Reactions]
  2-Oxo-3-hydroxy-4-phosphobutanoate <=> O-Phospho-4-hydroxy-L-threonine. O-Phospho-4-hydroxy-L-threonine + 2-Oxoglutarate <=> 2-Oxo-3-hydroxy-4-phosphobutanoate + L-Glutamate (R05085, EC 2.6.1.52). Catalysed by phosphoserine aminotransferase: 103837814, 103834946.
  Pyridoxine phosphate => Pyridoxal phosphate. Pyridoxine phosphate + Oxygen <=> Hydrogen peroxide + Pyridoxal phosphate (R00278, EC 1.4.3.5). Catalysed by pyridoxamine 5'-phosphate oxidase: 103866285; pyridoxal 5'-phosphate synthase / NAD(P)H-hydrate epimerase: 103858426.
  D-Ribose 5-phosphate + D-Glyceraldehyde 3-phosphate + L-Glutamine => Pyridoxal phosphate. D-Ribose 5-phosphate + D-Glyceraldehyde 3-phosphate + L-Glutamine <=> Pyridoxal phosphate + L-Glutamate + 3 H2O + Orthophosphate (R10089, EC 4.3.3.6). Catalysed by pyridoxal 5'-phosphate synthase pdxS subunit: 103840299, 103865657, 103850418, 103855422; pyridoxal 5'-phosphate synthase pdxT subunit: 103845470.
  O-Phospho-4-hydroxy-L-threonine => 4-Hydroxy-L-threonine. O-Phospho-4-hydroxy-L-threonine + H2O <=> 4-Hydroxy-L-threonine + Orthophosphate (R05086, EC 4.2.3.1). Catalysed by threonine synthase: 103853266, 103837956, 103834704, 103852803.
  Pyridoxine <=> Pyridoxal. Pyridoxine + NADP+ <=> Pyridoxal + NADPH + H+ (R01708, EC 1.1.1.65). Catalysed by pyridoxine 4-dehydrogenase: 103844833.
  Pyridoxal => Pyridoxal phosphate. ATP + Pyridoxal <=> ADP + Pyridoxal phosphate (R00174, EC 2.7.1.35). Catalysed by pyridoxine kinase: 103863760.
  Pyridoxal phosphate => Pyridoxal. Pyridoxal phosphate + H2O <=> Pyridoxal + Orthophosphate (R00173, EC 3.1.3.74). Catalysed by pyridoxal phosphate phosphatase PHOSPHO2: 103853458, 103852818, 103831791, 103842736, 103835945, 103872553.
  Pyridoxine <=> Pyridoxal. Pyridoxine + Oxygen <=> Pyridoxal + Hydrogen peroxide (R01711, EC 1.4.3.5). Catalysed by pyridoxamine 5'-phosphate oxidase: 103866285; pyridoxal 5'-phosphate synthase / NAD(P)H-hydrate epimerase: 103858426.
  Pyridoxine => Pyridoxine phosphate. ATP + Pyridoxine <=> ADP + Pyridoxine phosphate (R01909, EC 2.7.1.35). Catalysed by pyridoxine kinase: 103863760.
  Pyridoxine phosphate => Pyridoxine. Pyridoxine + Orthophosphate <=> Pyridoxine phosphate + H2O (R01911, EC 3.1.3.74). Catalysed by pyridoxal phosphate phosphatase PHOSPHO2: 103853458, 103852818, 103831791, 103842736, 103835945, 103872553.
  Pyridoxamine phosphate => Pyridoxal phosphate. Pyridoxamine phosphate + H2O + Oxygen <=> Pyridoxal phosphate + Ammonia + Hydrogen peroxide (R00277, EC 1.4.3.5). Catalysed by pyridoxamine 5'-phosphate oxidase: 103866285; pyridoxal 5'-phosphate synthase / NAD(P)H-hydrate epimerase: 103858426.
  Pyridoxamine <=> Pyridoxal. Pyridoxamine + H2O + Oxygen <=> Pyridoxal + Ammonia + Hydrogen peroxide (R01710, EC 1.4.3.5). Catalysed by pyridoxamine 5'-phosphate oxidase: 103866285; pyridoxal 5'-phosphate synthase / NAD(P)H-hydrate epimerase: 103858426.
  Pyridoxamine => Pyridoxamine phosphate. ATP + Pyridoxamine <=> ADP + Pyridoxamine phosphate (R02493, EC 2.7.1.35). Catalysed by pyridoxine kinase: 103863760.
  Pyridoxamine phosphate => Pyridoxamine. Pyridoxamine + Orthophosphate <=> Pyridoxamine phosphate + H2O (R02494, EC 3.1.3.74). Catalysed by pyridoxal phosphate phosphatase PHOSPHO2: 103853458, 103852818, 103831791, 103842736, 103835945, 103872553.

[Modules complete in this genome]
  Pyridoxal phosphate biosynthesis, R5P + glyceraldehyde-3P + glutamine => pyridoxal-P (M00916)
